DUMP biosynthesis in Ornithobacterium rhinotracheale DSM 15997

Class: Pyrimidine metabolism. Proteins placed by automatic annotation (unreviewed entries).

Sub-pathway: dUMP from dCTP (dUTP route)
Step 2 of 2: dUTP diphosphatase (EC 3.6.1.23). Genes: dut (Ornrh_1729, I4A1Q0)
  dUTP + H2O = dUMP + diphosphate + H(+) [RHEA:10248]
